# Pyruvate metabolism - Methylovorus glucosotrophus
KEGG pathway mei00620
Organism: Methylovorus glucosotrophus (Prokaryotes > Bacteria > Betaproteobacteria > Methylovorus)
Projected from a reference pathway through KEGG orthologs, so not all of it need apply to this organism.
Class: Metabolism > Carbohydrate metabolism

[Pyruvate oxidation, pyruvate => acetyl-CoA (module M00307, complete in this genome)]
1. Pyruvate + Thiamin diphosphate => 2-(alpha-Hydroxyethyl)thiamine diphosphate. Pyruvate + Thiamin diphosphate <=> 2-(alpha-Hydroxyethyl)thiamine diphosphate + CO2 (R00014, EC 1.2.4.1). Catalysed by pyruvate dehydrogenase E1 component: Msip34_0659.
2. 2-(alpha-Hydroxyethyl)thiamine diphosphate + Enzyme N6-(lipoyl)lysine <=> [Dihydrolipoyllysine-residue acetyltransferase] S-acetyldihydrolipoyllysine + Thiamin diphosphate (R03270, EC 1.2.4.1). Catalysed by pyruvate dehydrogenase E1 component: Msip34_0659.
3. [Dihydrolipoyllysine-residue acetyltransferase] S-acetyldihydrolipoyllysine <=> Acetyl-CoA + Enzyme N6-(dihydrolipoyl)lysine. Acetyl-CoA + Enzyme N6-(dihydrolipoyl)lysine <=> CoA + [Dihydrolipoyllysine-residue acetyltransferase] S-acetyldihydrolipoyllysine (R02569, EC 2.3.1.12). Catalysed by pyruvate dehydrogenase E2 component (dihydrolipoyllysine-residue acetyltransferase): Msip34_0658.
* Alternative to steps 1-3: Pyruvate => Acetyl-CoA. Pyruvate + CoA + NAD+ <=> Acetyl-CoA + CO2 + NADH + H+ (R00209, EC 1.2.1.104). Catalysed by pyruvate dehydrogenase E1 component: Msip34_0659; dihydrolipoyl dehydrogenase: Msip34_0657; pyruvate dehydrogenase E2 component (dihydrolipoyllysine-residue acetyltransferase): Msip34_0658.
4. Enzyme N6-(dihydrolipoyl)lysine <=> Enzyme N6-(lipoyl)lysine. Enzyme N6-(dihydrolipoyl)lysine + NAD+ <=> Enzyme N6-(lipoyl)lysine + NADH + H+ (R07618, EC 1.8.1.4). Catalysed by dihydrolipoyl dehydrogenase: Msip34_0657.

[C4-dicarboxylic acid cycle, NADP - malic enzyme type (module M00172, partly present)]
1. Phosphoenolpyruvate => Oxaloacetate. Orthophosphate + Oxaloacetate <=> H2O + Phosphoenolpyruvate + CO2 (R00345, EC 4.1.1.31). Catalysed by phosphoenolpyruvate carboxylase: Msip34_1435.
2. Oxaloacetate <=> (S)-Malate. Reaction R00343. No gene is listed for this step.
3. (S)-Malate <=> Pyruvate + CO2. (S)-Malate + NADP+ <=> Pyruvate + CO2 + NADPH + H+ (R00216, EC 1.1.1.40). Catalysed by malate dehydrogenase (oxaloacetate-decarboxylating)(NADP+): Msip34_2203.
4. Pyruvate <=> Phosphoenolpyruvate. Reaction R00206. No gene is listed for this step.

[Further reactions]
* Pyruvate <=> Phosphoenolpyruvate. ATP + Pyruvate + H2O <=> AMP + Phosphoenolpyruvate + Orthophosphate (R00199, EC 2.7.9.2). Catalysed by pyruvate, water dikinase: Msip34_2218.
* Phosphoenolpyruvate => Pyruvate. ATP + Pyruvate <=> ADP + Phosphoenolpyruvate (R00200, EC 2.7.1.40). Catalysed by pyruvate kinase: Msip34_0486.
* Acetate <=> Acetyl adenylate. ATP + Acetate <=> Diphosphate + Acetyl adenylate (R00316, EC 6.2.1.1). Catalysed by acetyl-CoA synthetase: Msip34_1577.
* Acetyl adenylate <=> Acetyl-CoA. Acetyl adenylate + CoA <=> AMP + Acetyl-CoA (R00236, EC 6.2.1.1). Catalysed by acetyl-CoA synthetase: Msip34_1577.
* Pyruvate => Oxaloacetate. ATP + Pyruvate + HCO3- <=> ADP + Orthophosphate + Oxaloacetate (R00344, EC 6.4.1.1). Catalysed by pyruvate carboxylase subunit A: Msip34_1392; pyruvate carboxylase subunit B: Msip34_1393.
* Acetyl-CoA => Malonyl-CoA. ATP + Acetyl-CoA + HCO3- <=> ADP + Orthophosphate + Malonyl-CoA (R00742, EC 6.4.1.2). Catalysed by acetyl-CoA carboxylase, biotin carboxylase subunit: Msip34_0023; acetyl-CoA carboxylase carboxyl transferase subunit alpha: Msip34_1748; acetyl-CoA carboxylase carboxyl transferase subunit beta: Msip34_1544; acetyl-CoA carboxylase biotin carboxyl carrier protein: Msip34_0024.
* Acetyl-CoA => alpha-Isopropylmalate. alpha-Isopropylmalate + CoA <=> Acetyl-CoA + 3-Methyl-2-oxobutanoic acid + H2O (R01213, EC 2.3.3.13). Catalysed by 2-isopropylmalate synthase: Msip34_1914, Msip34_2229.
* Phosphoenolpyruvate => Pyruvate. Nucleoside triphosphate + Pyruvate <=> NDP + Phosphoenolpyruvate (R02320, EC 2.7.1.40). Catalysed by pyruvate kinase: Msip34_0486.
* (S)-Malate <=> Fumarate. (S)-Malate <=> Fumarate + H2O (R01082, EC 4.2.1.2). Catalysed by fumarate hydratase, class I: Msip34_0831.
* (S)-Malate <=> Oxaloacetate. (S)-Malate + FAD <=> Oxaloacetate + FADH2 (R01257, EC 1.1.5.4). Catalysed by malate dehydrogenase (quinone): Msip34_0010.
* Ethanol <=> Acetaldehyde. Ethanol + NADP+ <=> Acetaldehyde + NADPH + H+ (R00746, EC 1.1.1.2). Catalysed by alcohol dehydrogenase (NADP+): Msip34_0526.
* Acetaldehyde <=> Acetate. Acetaldehyde + NADP+ + H2O <=> Acetate + NADPH + H+ (R00711, EC 1.2.1.-). Catalysed by aldehyde dehydrogenase: Msip34_1176.
* (R)-S-Lactoylglutathione => (R)-Lactate. (R)-S-Lactoylglutathione + H2O <=> Glutathione + (R)-Lactate (R01736, EC 3.1.2.6). Catalysed by hydroxyacylglutathione hydrolase: Msip34_1451.
* (R)-S-Lactoylglutathione <=> Methylglyoxal. (R)-S-Lactoylglutathione <=> Glutathione + Methylglyoxal (R02530, EC 4.4.1.5). Catalysed by lactoylglutathione lyase: Msip34_1916.
* Ethanol <=> Acetaldehyde. Ethanol + 2 Ferricytochrome cL <=> Acetaldehyde + 2 Ferrocytochrome cL + 2 H+ (R09127, EC 1.1.2.7). Catalysed by methanol dehydrogenase (cytochrome c) subunit 1: Msip34_0734; methanol dehydrogenase (cytochrome c) subunit 2: Msip34_0737.

[Modules complete in this genome]
* Pyruvate oxidation, pyruvate => acetyl-CoA (M00307)
